Gut microbiome atlas model msp_0197: Inositol phosphate metabolism
Organism: Megasphaera sp. BL7 & NM10 (metagenomic species pangenome msp_0197)
3 reactions.
The model file names no subsystems; reactions are grouped by the subsystem or pathway that their identifiers have in BiGG, VMH, KEGG or MetaCyc, so a group may be only a fragment of its pathway.

- H2O + Inositol 1-phosphate => Phosphate + H+ + L-Inositol in the cytosol. myo-Inositol 1-phosphate phosphahydrolase (EC 3.1.3.25), no gene assigned.
- H2O + Inositol 4-phosphate => Phosphate + H+ + L-Inositol in the cytosol. myo-Inositol 4-phosphate phosphahydrolase (EC 3.1.3.25), no gene assigned.
- H2O + Phytate => Phosphate + H+ + Inositol 1,2,4,5,6-pentakisphosphate in the cytosol. myo-Inositol-hexakisphosphate 3-phosphohydrolase (EC 3.1.3.8, 3.1.3.62), no gene assigned.